Riboflavin/FAD biosynthesis in Petrocella atlantisensis

Genome GCF_900538275.1 (Clostridia); 7 of 12 orthologous groups present.

- ribA, GTP cyclohydrolase II (COG0807; EC 3.5.4.25): PATL70BA_RS12125 (WP_125137606.1, 403 aa)
- RibD1, Diaminohydroxyphosphoribosylaminopyrimidine deaminase (COG0117; EC 3.5.4.26): PATL70BA_RS12115 (WP_125137604.1, 368 aa)
- RibD2, 5-amino-6-(5-phosphoribosylamino)uracil reductase (COG1985; EC 1.1.1.193): PATL70BA_RS12115 (WP_125137604.1, 368 aa)
- RibB, 3,4-dihydroxy-2-butanone 4-phosphate synthase (COG0108; EC 4.1.99.12): PATL70BA_RS12125 (WP_125137606.1, 403 aa)
- RibE, 6,7-dimethyl-8-ribityllumazine synthase (COG0054; EC 2.5.1.78): PATL70BA_RS12130 (WP_125137607.1, 153 aa)
- RibC, Riboflavin synthase (COG0307; EC 2.5.1.9): PATL70BA_RS12120 (WP_125137605.1, 216 aa)
- RibF1, FAD synthase (COG0196; EC 2.7.7.2): PATL70BA_RS00430 (WP_125135514.1, 310 aa)
Not found in this genome: gch3 (COG2429), ArfB (COG1402), RibCA (COG1731), RifK (COG1339), RibL (COG0615)
